Organism: Morus notabilis
Source: PlantRegMap
Method: promoter motif matches that lie in conserved elements or pass the FunTFBS conservation filter

Targets with a functional binding site (FunTFBS) (282):
L484_011320, L484_007880, L484_002542, L484_019521, L484_013774, L484_022459, L484_004714, L484_019764, L484_027494, L484_001213, L484_013363, L484_011199, L484_007994, L484_010037, L484_008236, L484_026526, L484_016820, L484_024401, L484_007729, L484_012343, L484_005684, L484_021302, L484_014231, L484_024454, L484_022156,
L484_027850, L484_013350, L484_017078, L484_004546, L484_008631, L484_008004, L484_009090, L484_026802, L484_024539, L484_027334, L484_002723, L484_010965, L484_018174, L484_007073, L484_026198, L484_016525, Receptor-like, L484_021203, L484_005236, L484_010245, L484_005354, L484_005381, L484_004371, L484_014547, L484_005557,
L484_027321, L484_015413, L484_018237, L484_001702, L484_026295, L484_022636, L484_003462, L484_017406, L484_017132, L484_025951, L484_006847, L484_016958, L484_016022, L484_019696, L484_027695, L484_016338, L484_025477, L484_016798, L484_007852, L484_008346, L484_009888, L484_011722, L484_011151, L484_002755, L484_004138,
L484_019247, L484_021772, L484_025013, L484_009089, L484_022062, L484_024430, L484_024469, L484_020636, L484_018687, L484_002208, L484_012959, L484_010024, L484_009729, L484_023168, L484_026309, L484_008028, L484_023267, L484_027450, L484_010252, L484_012841, L484_005145, L484_007911, L484_007610, L484_010318, L484_017264,
L484_003974, L484_007277, L484_005913, L484_007467, L484_017067, L484_002543, L484_010813, L484_007218, L484_021189, L484_004313, L484_026920, L484_008548, L484_022750, L484_022621, L484_001886, L484_003679, L484_001239, L484_019765, L484_002771, L484_026341, L484_014910, L484_001863, L484_023929, L484_020732, L484_003809,
L484_023149, CTD, L484_006496, L484_020372, L484_007773, L484_001468, L484_007790, L484_025004, L484_009214, L484_015839, L484_027028, L484_021576, L484_017116, L484_018996, L484_009413, L484_013908, L484_002931, L484_012708, L484_016066, L484_009396, L484_026334, L484_019040, L484_020515, L484_002504, L484_013683,
L484_011292, L484_013145, L484_016819, L484_013177, L484_027833, L484_019981, L484_004426, L484_007272, L484_009030, L484_018636, L484_005636, L484_008845, L484_027336, L484_008260, L484_011430, L484_008295, L484_011931, L484_014314, L484_009092, L484_011901, L484_008033, L484_019866, L484_025750, L484_007664, L484_018221,
L484_026040, L484_018723, L484_014123, L484_017833, L484_015021, L484_018273, L484_001659, L484_009172, L484_021893, L484_011565, L484_004916, CDPK-related, L484_011774, L484_027531, L484_012180, L484_002651, L484_003327, L484_015149, L484_024240, L484_004544, L484_001538, L484_025836, L484_027813, L484_009288, L484_012460,
L484_019613, L484_023603, L484_024560, L484_027767, L484_012967, L484_021959, L484_018096, L484_006541, L484_026545, L484_019432, L484_019319, L484_025077, L484_016362, L484_016594, L484_009131, L484_017327, L484_011723, L484_001658, L484_015840, L484_017523, L484_016931, L484_010430, L484_011625, L484_005210, L484_013705,
L484_003102, L484_024977, L484_019946, L484_026627, L484_008997, L484_009495, L484_004643, L484_027366, L484_018210, L484_020507, L484_028074, L484_017887, L484_012736, L484_012962, L484_002277, L484_016636, L484_020442, L484_027780, L484_001920, L484_001945, L484_021840, hypothetical, L484_006665, L484_001091, L484_005698,
L484_020602, L484_003698, L484_018405, L484_022926, L484_012229, L484_020287, L484_006300, L484_015489, L484_022460, L484_015984, L484_011562, L484_020422, L484_018444, L484_013871, L484_001042, L484_024151, L484_027495, L484_008795, L484_023500, L484_009682, L484_009731, L484_002424, L484_008582, L484_014748, L484_002642,
L484_019700, L484_017626, L484_008990, L484_007721, L484_006170, L484_023516, L484_012096

Targets with a motif in a conserved element (1424):
Aquaporin, Hydroxycinnamoyl-Coenzyme, L484_000651, L484_000727, L484_000744, L484_000786, L484_000800, L484_000808, L484_000818, L484_000830, L484_000879, L484_000914, L484_000918, L484_000930, L484_000940, L484_001001, L484_001066, L484_001081, L484_001086, L484_001090, L484_001164, L484_001165, L484_001229, L484_001240, L484_001285,
L484_001328, L484_001331, L484_001336, L484_001353, L484_001393, L484_001631, L484_001632, L484_001635, L484_001643, L484_001678, L484_001715, L484_001727, L484_001731, L484_001734, L484_001746, L484_001758, L484_001776, L484_001777, L484_001883, L484_001890, L484_001892, L484_001906, L484_001930, L484_001931, L484_001933,
L484_001946, L484_001947, L484_001959, L484_001977, L484_001992, L484_001994, L484_002015, L484_002027, L484_002046, L484_002049, L484_002064, L484_002186, L484_002198, L484_002209, L484_002221, L484_002225, L484_002226, L484_002253, L484_002274, L484_002285, L484_002327, L484_002343, L484_002379, L484_002386, L484_002390,
L484_002401, L484_002415, L484_002433, L484_002449, L484_002469, L484_002477, L484_002486, L484_002499, L484_002538, L484_002544, L484_002579, L484_002590, L484_002597, L484_002600, L484_002619, L484_002657, L484_002681, L484_002688, L484_002689, L484_002710, L484_002728, L484_002756, L484_002800, L484_002815, L484_002881,
L484_002890, L484_002891, L484_002892, L484_002922, L484_002924, L484_002929, L484_002986, L484_002994, L484_003001, L484_003010, L484_003011, L484_003028, L484_003036, L484_003064, L484_003090, L484_003138, L484_003142, L484_003174, L484_003175, L484_003201, L484_003213, L484_003252, L484_003255, L484_003258, L484_003275,
L484_003276, L484_003303, L484_003317, L484_003329, L484_003360, L484_003377, L484_003379, L484_003403, L484_003412, L484_003438, L484_003440, L484_003445, L484_003446, L484_003449, L484_003451, L484_003458, L484_003461, L484_003489, L484_003495, L484_003530, L484_003536, L484_003557, L484_003569, L484_003577, L484_003583,
L484_003617, L484_003657, L484_003661, L484_003670, L484_003680, L484_003684, L484_003718, L484_003739, L484_003740, L484_003747, L484_003820, L484_003821, L484_003849, L484_003854, L484_003889, L484_003899, L484_003915, L484_003956, L484_003960, L484_003965, L484_003976, L484_004034, L484_004090, L484_004092, L484_004096,
L484_004131, L484_004145, L484_004162, L484_004193, L484_004230, L484_004279, L484_004325, L484_004326, L484_004349, L484_004425, L484_004439, L484_004443, L484_004460, L484_004463, L484_004478, L484_004484, L484_004488, L484_004489, L484_004510, L484_004515, L484_004617, L484_004618, L484_004652, L484_004654, L484_004664,
L484_004675, L484_004738, L484_004750, L484_004803, L484_004823, L484_004826, L484_004828, L484_004831, L484_004852, L484_004893, L484_004956, L484_004971, L484_004976, L484_004986, L484_004995, L484_005027, L484_005036, L484_005058, L484_005063, L484_005080, L484_005098, L484_005120, L484_005136, L484_005137, L484_005156,
L484_005157, L484_005164, L484_005198, L484_005213, L484_005221, L484_005229, L484_005241, L484_005243, L484_005259, L484_005272, L484_005286, L484_005290, L484_005308, L484_005321, L484_005330, L484_005346, L484_005350, L484_005368, L484_005375, L484_005419, L484_005425, L484_005444, L484_005470, L484_005504, L484_005506,
L484_005514, L484_005516, L484_005528, L484_005537, L484_005540, L484_005541, L484_005552, L484_005567, L484_005582, L484_005583, L484_005608, L484_005617, L484_005633, L484_005637, L484_005641, L484_005657, L484_005666, L484_005671, L484_005706, L484_005707, L484_005722, L484_005773, L484_005776, L484_005805, L484_005849,
L484_005874, L484_005888, L484_005900, L484_005927, L484_005931, L484_005956, L484_005965, L484_005973, L484_005975, L484_005995, L484_006014, L484_006047, L484_006064, L484_006102, L484_006164, L484_006189, L484_006216, L484_006217, L484_006291, L484_006301, L484_006389, L484_006401, L484_006441, L484_006490, L484_006495,
L484_006533, L484_006534, L484_006546, L484_006599, L484_006600, L484_006603, L484_006610, L484_006623, L484_006651, L484_006666, L484_006667, L484_006680, L484_006686, L484_006688, L484_006696, L484_006706, L484_006707, L484_006738, L484_006744, L484_006755, L484_006785, L484_006790, L484_006794, L484_006813, L484_006843,
L484_006845, L484_006858, L484_006906, L484_006908, L484_006911, L484_006943, L484_006949, L484_006986, L484_006996, L484_006999, L484_007021, L484_007030, L484_007037, L484_007038, L484_007063, L484_007083, L484_007088, L484_007110, L484_007123, L484_007153, L484_007162, L484_007182, L484_007187, L484_007188, L484_007194,
L484_007197, L484_007204, L484_007222, L484_007231, L484_007235, L484_007238, L484_007297, L484_007339, L484_007352, L484_007376, L484_007411, L484_007435, L484_007436, L484_007440, L484_007470, L484_007475, L484_007477, L484_007531, L484_007535, L484_007538, L484_007559, L484_007573, L484_007586, L484_007590, L484_007641,
L484_007651, L484_007652, L484_007653, L484_007661, L484_007677, L484_007678, L484_007685, L484_007688, L484_007702, L484_007712, L484_007728, L484_007738, L484_007752, L484_007762, L484_007784, L484_007789, L484_007815, L484_007826, L484_007836, L484_007868, L484_007872, L484_007908, L484_007909, L484_007922, L484_007930,
L484_007950, L484_007966, L484_007993, L484_007995, L484_008011, L484_008025, L484_008063, L484_008098, L484_008100, L484_008115, L484_008140, L484_008161, L484_008175, L484_008224, L484_008241, L484_008252, L484_008262, L484_008293, L484_008304, L484_008327, L484_008331, L484_008360, L484_008362, L484_008370, L484_008386,
L484_008406, L484_008420, L484_008457, L484_008460, L484_008475, L484_008500, L484_008508, L484_008517, L484_008537, L484_008541, L484_008542, L484_008628, L484_008641, L484_008670, L484_008689, L484_008725, L484_008749, L484_008785, L484_008798, L484_008827, L484_008829, L484_008834, L484_008863, L484_008875, L484_008895,
L484_008907, L484_008908, L484_008921, L484_008927, L484_008931, L484_008936, L484_008938, L484_008942, L484_008954, L484_009010, L484_009034, L484_009083, L484_009127, L484_009129, L484_009130, L484_009132, L484_009137, L484_009147, L484_009151, L484_009174, L484_009191, L484_009208, L484_009209, L484_009210, L484_009272,
L484_009294, L484_009299, L484_009357, L484_009375, L484_009380, L484_009388, L484_009395, L484_009418, L484_009422, L484_009430, L484_009438, L484_009440, L484_009443, L484_009474, L484_009488, L484_009544, L484_009552, L484_009555, L484_009567, L484_009576, L484_009600, L484_009610, L484_009625, L484_009661, L484_009668,
L484_009734, L484_009780, L484_009800, L484_009816, L484_009822, L484_009836, L484_009941, L484_009948, L484_009954, L484_009960, L484_009964, L484_009966, L484_009974, L484_009992, L484_010001, L484_010018, L484_010059, L484_010089, L484_010091, L484_010102, L484_010103, L484_010181, L484_010198, L484_010277, L484_010287,
L484_010321, L484_010330, L484_010340, L484_010345, L484_010357, L484_010390, L484_010396, L484_010401, L484_010402, L484_010403, L484_010419, L484_010420, L484_010512, L484_010513, L484_010521, L484_010540, L484_010568, L484_010673, L484_010711, L484_010745, L484_010791, L484_010820, L484_010828, L484_010830, L484_010842,
L484_010852, L484_010899, L484_010922, L484_010947, L484_010958, L484_010972, L484_010979, L484_010998, L484_011007, L484_011016, L484_011050, L484_011064, L484_011066, L484_011069, L484_011071, L484_011081, L484_011098, L484_011134, L484_011150, L484_011179, L484_011217, L484_011265, L484_011268, L484_011275, L484_011280,
L484_011293, L484_011304, L484_011325, L484_011326, L484_011336, L484_011339, L484_011512, L484_011546, L484_011552, L484_011603, L484_011655, L484_011660, L484_011664, L484_011669, L484_011693, L484_011695, L484_011734, L484_011742, L484_011803, L484_011808, L484_011809, L484_011833, L484_011839, L484_011845, L484_011888,
L484_011891, L484_011894, L484_011929, L484_011952, L484_011971, L484_012016, L484_012041, L484_012099, L484_012118, L484_012143, L484_012159, L484_012197, L484_012208, L484_012237, L484_012271, L484_012281, L484_012287, L484_012336, L484_012347, L484_012355, L484_012365, L484_012408, L484_012432, L484_012452, L484_012479,
L484_012524, L484_012532, L484_012543, L484_012549, L484_012551, L484_012555, L484_012583, L484_012589, L484_012619, L484_012638, L484_012646, L484_012648, L484_012662, L484_012722, L484_012766, L484_012799, L484_012807, L484_012823, L484_012839, L484_012870, L484_012873, L484_012914, L484_012932, L484_013005, L484_013042,
L484_013045, L484_013051, L484_013083, L484_013085, L484_013106, L484_013138, L484_013163, L484_013172, L484_013190, L484_013228, L484_013235, L484_013248, L484_013291, L484_013308, L484_013324, L484_013367, L484_013369, L484_013371, L484_013420, L484_013448, L484_013452, L484_013462, L484_013569, L484_013570, L484_013607,
L484_013608, L484_013616, L484_013654, L484_013678, L484_013680, L484_013717, L484_013749, L484_013751, L484_013757, L484_013775, L484_013778, L484_013784, L484_013786, L484_013804, L484_013829, L484_013857, L484_013868, L484_013919, L484_013949, L484_013954, L484_013956, L484_014029, L484_014055, L484_014057, L484_014151,
L484_014164, L484_014175, L484_014183, L484_014213, L484_014223, L484_014270, L484_014304, L484_014307, L484_014335, L484_014375, L484_014386, L484_014395, L484_014403, L484_014444, L484_014451, L484_014463, L484_014470, L484_014487, L484_014490, L484_014515, L484_014523, L484_014544, L484_014552, L484_014555, L484_014591,
L484_014607, L484_014611, L484_014612, L484_014620, L484_014621, L484_014778, L484_014800, L484_014803, L484_014809, L484_014814, L484_014837, L484_014870, L484_014930, L484_014940, L484_014944, L484_014958, L484_014976, L484_014991, L484_015015, L484_015019, L484_015038, L484_015045, L484_015046, L484_015055, L484_015058,
L484_015066, L484_015067, L484_015068, L484_015070, L484_015073, L484_015075, L484_015078, L484_015092, L484_015102, L484_015122, L484_015128, L484_015129, L484_015142, L484_015170, L484_015178, L484_015182, L484_015203, L484_015227, L484_015294, L484_015306, L484_015307, L484_015308, L484_015310, L484_015321, L484_015334,
L484_015341, L484_015342, L484_015351, L484_015377, L484_015387, L484_015442, L484_015458, L484_015485, L484_015486, L484_015502, L484_015572, L484_015640, L484_015657, L484_015674, L484_015699, L484_015706, L484_015749, L484_015758, L484_015780, L484_015781, L484_015814, L484_015821, L484_015827, L484_015830, L484_015854,
L484_015907, L484_015942, L484_015943, L484_015950, L484_015993, L484_016026, L484_016031, L484_016064, L484_016094, L484_016098, L484_016236, L484_016256, L484_016259, L484_016278, L484_016282, L484_016292, L484_016301, L484_016303, L484_016307, L484_016314, L484_016321, L484_016366, L484_016376, L484_016409, L484_016413,
L484_016431, L484_016432, L484_016433, L484_016443, L484_016451, L484_016457, L484_016459, L484_016460, L484_016475, L484_016498, L484_016499, L484_016508, L484_016522, L484_016524, L484_016526, L484_016578, L484_016588, L484_016618, L484_016661, L484_016668, L484_016678, L484_016680, L484_016685, L484_016686, L484_016695,
L484_016716, L484_016720, L484_016722, L484_016737, L484_016745, L484_016762, L484_016795, L484_016816, L484_016882, L484_016903, L484_016955, L484_016965, L484_017016, L484_017060, L484_017068, L484_017084, L484_017085, L484_017087, L484_017128, L484_017130, L484_017152, L484_017157, L484_017189, L484_017191, L484_017202,
L484_017205, L484_017210, L484_017234, L484_017239, L484_017240, L484_017266, L484_017268, L484_017271, L484_017320, L484_017358, L484_017368, L484_017387, L484_017420, L484_017443, L484_017466, L484_017467, L484_017512, L484_017513, L484_017530, L484_017548, L484_017551, L484_017560, L484_017588, L484_017611, L484_017613,
L484_017617, L484_017655, L484_017691, L484_017710, L484_017764, L484_017765, L484_017805, L484_017819, L484_017844, L484_017847, L484_017853, L484_017858, L484_017862, L484_017879, L484_017914, L484_017970, L484_018024, L484_018025, L484_018031, L484_018041, L484_018052, L484_018077, L484_018078, L484_018088, L484_018097,
L484_018101, L484_018127, L484_018141, L484_018149, L484_018150, L484_018163, L484_018172, L484_018173, L484_018223, L484_018227, L484_018228, L484_018257, L484_018259, L484_018295, L484_018305, L484_018334, L484_018365, L484_018370, L484_018429, L484_018450, L484_018454, L484_018460, L484_018464, L484_018485, L484_018490,
L484_018501, L484_018520, L484_018526, L484_018581, L484_018616, L484_018618, L484_018625, L484_018626, L484_018651, L484_018664, L484_018673, L484_018677, L484_018683, L484_018684, L484_018712, L484_018772, L484_018773, L484_018786, L484_018810, L484_018812, L484_018816, L484_018819, L484_018832, L484_018844, L484_018856,
L484_018928, L484_018985, L484_018997, L484_019003, L484_019004, L484_019017, L484_019027, L484_019029, L484_019050, L484_019052, L484_019066, L484_019150, L484_019159, L484_019162, L484_019172, L484_019178, L484_019179, L484_019211, L484_019213, L484_019288, L484_019294, L484_019306, L484_019336, L484_019398, L484_019421,
L484_019446, L484_019462, L484_019486, L484_019502, L484_019532, L484_019554, L484_019633, L484_019637, L484_019645, L484_019749, L484_019767, L484_019772, L484_019788, L484_019819, L484_019841, L484_019852, L484_019861, L484_019870, L484_019878, L484_019892, L484_019900, L484_019967, L484_019980, L484_020016, L484_020019,
L484_020057, L484_020133, L484_020151, L484_020155, L484_020163, L484_020171, L484_020188, L484_020215, L484_020252, L484_020280, L484_020302, L484_020303, L484_020322, L484_020331, L484_020333, L484_020347, L484_020353, L484_020412, L484_020413, L484_020418, L484_020431, L484_020440, L484_020516, L484_020609, L484_020631,
L484_020632, L484_020675, L484_020688, L484_020698, L484_020711, L484_020730, L484_020731, L484_020755, L484_020763, L484_020805, L484_020849, L484_020853, L484_020930, L484_020934, L484_020953, L484_020997, L484_021009, L484_021011, L484_021023, L484_021067, L484_021107, L484_021121, L484_021134, L484_021140, L484_021209,
L484_021256, L484_021279, L484_021287, L484_021289, L484_021311, L484_021365, L484_021397, L484_021420, L484_021474, L484_021500, L484_021504, L484_021533, L484_021555, L484_021568, L484_021585, L484_021653, L484_021702, L484_021784, L484_021821, L484_021852, L484_021854, L484_021928, L484_021956, L484_021961, L484_021962,
L484_021976, L484_022026, L484_022029, L484_022033, L484_022051, L484_022075, L484_022084, L484_022090, L484_022107, L484_022154, L484_022164, L484_022171, L484_022183, L484_022184, L484_022195, L484_022198, L484_022211, L484_022279, L484_022305, L484_022323, L484_022324, L484_022334, L484_022355, L484_022414, L484_022506,
L484_022514, L484_022537, L484_022539, L484_022548, L484_022567, L484_022583, L484_022596, L484_022681, L484_022693, L484_022758, L484_022764, L484_022768, L484_022827, L484_022832, L484_022837, L484_022857, L484_022880, L484_022934, L484_022938, L484_022961, L484_022964, L484_022968, L484_022980, L484_023141, L484_023142,
L484_023158, L484_023204, L484_023205, L484_023210, L484_023233, L484_023242, L484_023264, L484_023268, L484_023279, L484_023313, L484_023314, L484_023318, L484_023333, L484_023337, L484_023349, L484_023356, L484_023393, L484_023399, L484_023437, L484_023440, L484_023456, L484_023469, L484_023493, L484_023513, L484_023518,
L484_023543, L484_023563, L484_023577, L484_023584, L484_023588, L484_023640, L484_023685, L484_023686, L484_023739, L484_023758, L484_023790, L484_023820, L484_023862, L484_023877, L484_023896, L484_023907, L484_023924, L484_023925, L484_023926, L484_023927, L484_023937, L484_023950, L484_023980, L484_023981, L484_023987,
L484_024038, L484_024049, L484_024051, L484_024067, L484_024076, L484_024144, L484_024170, L484_024175, L484_024213, L484_024230, L484_024256, L484_024297, L484_024378, L484_024391, L484_024395, L484_024399, L484_024405, L484_024419, L484_024447, L484_024460, L484_024476, L484_024496, L484_024497, L484_024511, L484_024630,
L484_024632, L484_024647, L484_024657, L484_024696, L484_024742, L484_024784, L484_024805, L484_024827, L484_024837, L484_024844, L484_024869, L484_024874, L484_024878, L484_024916, L484_024922, L484_024952, L484_024957, L484_024972, L484_024979, L484_024980, L484_024988, L484_025036, L484_025062, L484_025066, L484_025079,
L484_025092, L484_025130, L484_025132, L484_025171, L484_025200, L484_025203, L484_025225, L484_025230, L484_025243, L484_025277, L484_025289, L484_025299, L484_025313, L484_025341, L484_025354, L484_025404, L484_025421, L484_025449, L484_025467, L484_025476, L484_025498, L484_025526, L484_025527, L484_025585, L484_025591,
L484_025596, L484_025601, L484_025629, L484_025637, L484_025659, L484_025665, L484_025686, L484_025690, L484_025693, L484_025694, L484_025706, L484_025732, L484_025737, L484_025754, L484_025755, L484_025758, L484_025759, L484_025771, L484_025815, L484_025845, L484_025860, L484_025870, L484_025883, L484_026018, L484_026053,
L484_026058, L484_026061, L484_026069, L484_026079, L484_026088, L484_026094, L484_026192, L484_026240, L484_026247, L484_026248, L484_026255, L484_026270, L484_026272, L484_026278, L484_026284, L484_026285, L484_026287, L484_026328, L484_026344, L484_026364, L484_026380, L484_026391, L484_026393, L484_026398, L484_026410,
L484_026418, L484_026456, L484_026483, L484_026523, L484_026530, L484_026563, L484_026593, L484_026619, L484_026624, L484_026632, L484_026638, L484_026646, L484_026671, L484_026690, L484_026694, L484_026706, L484_026709, L484_026725, L484_026774, L484_026809, L484_026821, L484_026846, L484_026847, L484_026875, L484_026917,
L484_026986, L484_026993, L484_027000, L484_027014, L484_027016, L484_027023, L484_027039, L484_027065, L484_027074, L484_027084, L484_027092, L484_027104, L484_027108, L484_027123, L484_027132, L484_027170, L484_027203, L484_027221, L484_027235, L484_027243, L484_027254, L484_027260, L484_027262, L484_027274, L484_027276,
L484_027299, L484_027350, L484_027389, L484_027404, L484_027433, L484_027435, L484_027438, L484_027457, L484_027467, L484_027470, L484_027471, L484_027473, L484_027503, L484_027524, L484_027529, L484_027537, L484_027586, L484_027588, L484_027598, L484_027603, L484_027628, L484_027637, L484_027640, L484_027658, L484_027679,
L484_027690, L484_027709, L484_027711, L484_027716, L484_027722, L484_027735, L484_027773, L484_027785, L484_027790, L484_027798, L484_027821, L484_027824, L484_027852, L484_027907, L484_027928, L484_027954, L484_027978, L484_028033, L484_028048, L484_028086, L484_028100, Mitochondrial, Protein, Uncharacterized

Regulon: L484_006711 targets
